Pantothenate and CoA biosynthesis in Brucella haematophila
Subsystem of 419474.10 (emmamglass/ProbioticsAndWomensHealth), a genome-scale metabolic model of Brucella haematophila. It holds 13 reactions and 20 genes.
The model file names no subsystems; reactions are grouped by the subsystem or pathway that their identifiers have in BiGG, VMH, KEGG or MetaCyc, so a group may be only a fragment of its pathway.
Gene identifiers with a prefix, such as ahg:AHOG_18560, appear to be sequence matches in KEGG and can belong to other species.

- apo-ACP + CoA <-> Adenosine 3-5-bisphosphate + ACP in the cytosol. CoA:apo-[acyl-carrier-protein] pantetheinephosphotransferase (EC 2.7.8.-, 2.7.8.7), encoded by ahg:AHOG_18560 or oan:Oant_2629 or rhr:CKA34_19730 or ahm:TL08_17625.
- 2 Pyruvate + H+ -> ALCTT + CO2 in the cytosol. Acetolactate Synthase (EC 2.2.1.6), encoded by bof:FQV39_10725 or oan:Oant_1410 or oan:Oant_1805 or oan:Oant_1804 or rlb:RLEG3_08675 or bpp:BPI_II558.
- NADPH + H+ + ALCTT <-> NADP + 2,3-Dihydroxy-isovalerate in the cytosol. 2,3-Dihydroxy-3-Methylbutanoate:Nadp+ Oxidoreductase (Isomerizing) (EC 1.1.1.86), encoded by oan:Oant_1813.
- 2,3-Dihydroxy-isovalerate -> H2O + 3-Methyl-2-oxobutanoate in the cytosol. 2,3-Dihydroxy-3-methylbutanoate hydro-lyase (EC 4.2.1.9), encoded by oan:Oant_0112 or och:CES85_1889.
- H2O + 3-Methyl-2-oxobutanoate + 5-10-Methylenetetrahydrofolate <-> Tetrahydrofolate + 2-Dehydropantoate in the cytosol. 3-CH3-2-OXOBUTANOATE-OH-CH3-XFER-RXN (EC 2.1.2.11), encoded by oan:Oant_0427.
- Pantetheine + ATP <-> Phosphopantetheine + ADP + H+ in the cytosol. ATP:pantothenate 4'-phosphotransferase (EC 2.7.1.33, 2.7.1.34), encoded by bme:BMEI2039.
- Dephospho-CoA + H2O <-> Phosphopantetheine + AMP + 2 H+ in the cytosol. Dephospho-CoA nucleotidohydrolase (EC 3.6.1.9), encoded by oan:Oant_2150 or hco:LOKO_01610.
- ATP + Phosphopantetheine -> PPi + Dephospho-CoA in the cytosol. Pantetheine-Phosphate Adenylyltransferase (EC 2.7.7.3), encoded by oan:Oant_2180.
- ATP + Dephospho-CoA -> ADP + CoA + H+ in the cytosol. Dephospho-Coa Kinase (EC 2.7.1.24), encoded by oah:DR92_387.
- ATP + PAN <-> ADP + H+ + 4-phosphopantothenate in the cytosol. ATP:pantothenate 4'-phosphotransferase (EC 2.7.1.33), encoded by bme:BMEI2039.
- 4-phosphopantothenate + CTP + L-Cysteine -> PPi + CMP + 2 H+ + (R)-4'-Phosphopantothenoyl-L-cysteine in the cytosol. (R)-4'-Phosphopantothenate:L-Cysteine Ligase (EC 6.3.2.5), encoded by oan:Oant_1319.
- (R)-4'-Phosphopantothenoyl-L-cysteine + H+ -> CO2 + Phosphopantetheine in the cytosol. N-[(R)-4'-Phosphopantothenoyl]-L-cysteine carboxy-lyase (EC 4.1.1.36), encoded by oan:Oant_1319.
- N-Pantothenoylcysteine + ATP <-> ADP + H+ + (R)-4'-Phosphopantothenoyl-L-cysteine in the cytosol. ATP:pantothenate 4'-phosphotransferase (EC 2.7.1.33), encoded by bme:BMEI2039.